Vesicle trafficking
Elaeis guineensis, MapMan bin assignment (PLAZA 5.0)

Identifier: 22
Child terms with annotated genes: Vesicle trafficking > ER export trafficking (49); Vesicle trafficking > Golgi-ER retrograde trafficking (47); Vesicle trafficking > post-Golgi trafficking (337); Vesicle trafficking > endocytic trafficking (83); Vesicle trafficking > exocytic trafficking (62)

Vesicle trafficking > ER export trafficking (49):
p5.00_sc00001_p0371, p5.00_sc00001_p0862, p5.00_sc00001_p0925, p5.00_sc00004_p0349, p5.00_sc00007_p0160, p5.00_sc00007_p0221, p5.00_sc00007_p0287, p5.00_sc00008_p0029, p5.00_sc00008_p0196, p5.00_sc00009_p0111, p5.00_sc00009_p0231, p5.00_sc00011_p0139, p5.00_sc00011_p0186, p5.00_sc00011_p0189, p5.00_sc00018_p0272, p5.00_sc00019_p0046, p5.00_sc00019_p0088, p5.00_sc00022_p0079, p5.00_sc00025_p0072, p5.00_sc00025_p0082, p5.00_sc00027_p0019, p5.00_sc00031_p0084, p5.00_sc00032_p0033, p5.00_sc00033_p0201, p5.00_sc00037_p0155,
p5.00_sc00044_p0057, p5.00_sc00050_p0098, p5.00_sc00052_p0024, p5.00_sc00054_p0153, p5.00_sc00054_p0154, p5.00_sc00055_p0005, p5.00_sc00061_p0064, p5.00_sc00068_p0054, p5.00_sc00071_p0127, p5.00_sc00072_p0015, p5.00_sc00074_p0036, p5.00_sc00101_p0022, p5.00_sc00101_p0064, p5.00_sc00105_p0078, p5.00_sc00122_p0056, p5.00_sc00124_p0006, p5.00_sc00125_p0014, p5.00_sc00127_p0082, p5.00_sc00149_p0037, p5.00_sc00169_p0005, p5.00_sc00229_p0027, p5.00_sc00261_p0006, p5.00_sc00567_p0001, p5.00_sc02379_p0001

Vesicle trafficking > Golgi-ER retrograde trafficking (47):
p5.00_sc00022_p0087, p5.00_sc00035_p0034, p5.00_sc00083_p0106, p5.00_sc00136_p0004, p5.00_sc00011_p0123, p5.00_sc00013_p0068, p5.00_sc00037_p0087, p5.00_sc00083_p0008, p5.00_sc00019_p0195, p5.00_sc00099_p0093, p5.00_sc00127_p0007, p5.00_sc00036_p0194, p5.00_sc00038_p0128, p5.00_sc00157_p0006, p5.00_sc00027_p0058, p5.00_sc00075_p0045, p5.00_sc00059_p0111, p5.00_sc00083_p0007, p5.00_sc00030_p0113, p5.00_sc00732_p0002, p5.00_sc00049_p0080, p5.00_sc00003_p0080, p5.00_sc00706_p0002, p5.00_sc00088_p0001, p5.00_sc00049_p0032,
p5.00_sc00037_p0108, p5.00_sc00109_p0002, p5.00_sc00082_p0011, p5.00_sc00071_p0018, p5.00_sc00077_p0095, p5.00_sc00017_p0068, p5.00_sc00069_p0127, p5.00_sc00253_p0004, p5.00_sc00168_p0020, p5.00_sc00032_p0026, p5.00_sc00271_p0032, p5.00_sc00018_p0193, p5.00_sc00122_p0059, p5.00_sc00161_p0025, p5.00_sc00005_p0240, p5.00_sc00061_p0096, p5.00_sc00091_p0037, p5.00_sc00103_p0023, p5.00_sc00515_p0005, p5.00_sc00018_p0017, p5.00_sc00078_p0024, p5.00_sc00318_p0011

Vesicle trafficking > post-Golgi trafficking (337):
p5.00_sc01083_p0002 p5.00_sc00115_p0024 p5.00_sc00215_p0021 p5.00_sc00116_p0086 p5.00_sc00145_p0009 p5.00_sc00120_p0036 p5.00_sc01240_p0001 p5.00_sc00014_p0022 p5.00_sc00042_p0162 p5.00_sc00002_p0085 p5.00_sc00059_p0068 p5.00_sc00099_p0005 p5.00_sc00012_p0001 p5.00_sc00435_p0007 p5.00_sc00025_p0029 p5.00_sc00015_p0049 p5.00_sc00165_p0001 p5.00_sc00056_p0040 p5.00_sc00099_p0089 p5.00_sc00019_p0219 p5.00_sc00069_p0007 p5.00_sc00099_p0099 p5.00_sc00023_p0209 p5.00_sc00182_p0057 p5.00_sc00013_p0058
p5.00_sc00031_p0087 p5.00_sc00406_p0001 p5.00_sc00043_p0063 p5.00_sc00016_p0192 p5.00_sc00130_p0002 p5.00_sc00008_p0098 p5.00_sc00125_p0012 p5.00_sc00020_p0192 p5.00_sc00065_p0019 p5.00_sc00008_p0017 p5.00_sc00337_p0016 p5.00_sc00001_p0397 p5.00_sc00099_p0062 p5.00_sc00707_p0002 p5.00_sc00010_p0093 p5.00_sc00038_p0136 p5.00_sc00018_p0240 p5.00_sc00080_p0068 p5.00_sc00039_p0082 p5.00_sc00009_p0021 p5.00_sc00026_p0076 p5.00_sc00383_p0003 p5.00_sc00001_p0406 p5.00_sc00127_p0055 p5.00_sc00012_p0187
p5.00_sc00188_p0009 p5.00_sc00117_p0036 p5.00_sc00003_p0132 p5.00_sc00311_p0006 p5.00_sc00069_p0109 p5.00_sc00011_p0077 p5.00_sc00021_p0003 p5.00_sc00051_p0086 p5.00_sc00250_p0001 p5.00_sc00569_p0001 p5.00_sc00568_p0001 p5.00_sc00038_p0143 p5.00_sc00007_p0224 p5.00_sc00506_p0004 p5.00_sc00034_p0047 p5.00_sc00005_p0205 p5.00_sc00015_p0059 p5.00_sc00014_p0009 p5.00_sc00001_p0915 p5.00_sc00020_p0067 p5.00_sc00134_p0079 p5.00_sc00004_p0022 p5.00_sc00348_p0006 p5.00_sc00050_p0126 p5.00_sc00018_p0052
p5.00_sc00119_p0018 p5.00_sc00104_p0067 p5.00_sc01772_p0001 p5.00_sc00159_p0005 p5.00_sc00006_p0234 p5.00_sc00001_p0490 p5.00_sc00062_p0026 p5.00_sc00031_p0060 p5.00_sc00025_p0092 p5.00_sc00246_p0015 p5.00_sc00026_p0075 p5.00_sc00116_p0018 p5.00_sc00060_p0014 p5.00_sc00012_p0151 p5.00_sc00065_p0009 p5.00_sc00103_p0124 p5.00_sc00059_p0114 p5.00_sc00005_p0133 p5.00_sc00007_p0041 p5.00_sc00037_p0015 p5.00_sc00003_p0421 p5.00_sc00090_p0049 p5.00_sc00104_p0031 p5.00_sc00204_p0013 p5.00_sc00140_p0051
p5.00_sc00428_p0003 p5.00_sc00098_p0002 p5.00_sc00010_p0193 p5.00_sc00003_p0077 p5.00_sc00018_p0023 p5.00_sc00069_p0083 p5.00_sc00001_p0200 p5.00_sc00041_p0006 p5.00_sc00164_p0009 p5.00_sc00096_p0025 p5.00_sc00004_p0053 p5.00_sc00059_p0004 p5.00_sc00061_p0012 p5.00_sc00084_p0058 p5.00_sc00027_p0118 p5.00_sc00153_p0002 p5.00_sc00058_p0091 p5.00_sc00041_p0064 p5.00_sc00028_p0095 p5.00_sc00003_p0069 p5.00_sc00045_p0176 p5.00_sc00039_p0059 p5.00_sc00151_p0020 p5.00_sc00002_p0299 p5.00_sc00031_p0046
p5.00_sc00037_p0063 p5.00_sc00132_p0007 p5.00_sc00213_p0027 p5.00_sc00044_p0101 p5.00_sc00003_p0194 p5.00_sc00079_p0034 p5.00_sc00039_p0043 p5.00_sc00001_p0015 p5.00_sc00014_p0214 p5.00_sc00006_p0125 p5.00_sc00013_p0193 p5.00_sc00093_p0028 p5.00_sc00738_p0001 p5.00_sc00004_p0432 p5.00_sc00031_p0075 p5.00_sc00009_p0044 p5.00_sc00059_p0118 p5.00_sc00059_p0145 p5.00_sc00121_p0098 p5.00_sc03002_p0001 p5.00_sc01443_p0001 p5.00_sc01655_p0001 p5.00_sc00026_p0033 p5.00_sc00017_p0044 p5.00_sc00080_p0076
p5.00_sc00606_p0005 p5.00_sc00176_p0027 p5.00_sc00005_p0006 p5.00_sc00008_p0289 p5.00_sc00216_p0008 p5.00_sc07582_p0001 p5.00_sc00246_p0009 p5.00_sc00180_p0004 p5.00_sc00077_p0067 p5.00_sc00034_p0120 p5.00_sc00009_p0204 p5.00_sc00284_p0010 p5.00_sc00229_p0028 p5.00_sc00180_p0003 p5.00_sc00018_p0108 p5.00_sc01220_p0002 p5.00_sc00192_p0011 p5.00_sc00332_p0019 p5.00_sc00034_p0063 p5.00_sc00002_p0174 p5.00_sc00097_p0023 p5.00_sc00020_p0174 p5.00_sc00082_p0004 p5.00_sc00072_p0049 p5.00_sc00087_p0015
p5.00_sc00310_p0010 p5.00_sc00024_p0049 p5.00_sc00004_p0026 p5.00_sc00017_p0262 p5.00_sc00104_p0015 p5.00_sc00099_p0074 p5.00_sc00017_p0214 p5.00_sc11879_p0001 p5.00_sc00206_p0004 p5.00_sc00196_p0011 p5.00_sc00051_p0003 p5.00_sc00254_p0022 p5.00_sc00019_p0216 p5.00_sc00004_p0034 p5.00_sc00013_p0142 p5.00_sc00020_p0221 p5.00_sc00050_p0120 p5.00_sc00099_p0055 p5.00_sc00002_p0267 p5.00_sc00019_p0082 p5.00_sc00028_p0104 p5.00_sc00009_p0070 p5.00_sc00018_p0148 p5.00_sc00075_p0113 p5.00_sc00003_p0250
p5.00_sc00349_p0012 p5.00_sc00098_p0023 p5.00_sc00045_p0087 p5.00_sc00023_p0189 p5.00_sc00001_p0937 p5.00_sc00069_p0121 p5.00_sc00209_p0008 p5.00_sc00014_p0098 p5.00_sc00099_p0040 p5.00_sc00084_p0104 p5.00_sc00013_p0152 p5.00_sc00121_p0038 p5.00_sc00003_p0317 p5.00_sc00025_p0091 p5.00_sc00068_p0081 p5.00_sc00017_p0074 p5.00_sc00006_p0235 p5.00_sc00116_p0102 p5.00_sc00049_p0136 p5.00_sc00081_p0013 p5.00_sc00069_p0137 p5.00_sc00263_p0015 p5.00_sc00033_p0085 p5.00_sc00015_p0120 p5.00_sc00126_p0017
p5.00_sc00318_p0007 p5.00_sc00043_p0013 p5.00_sc00005_p0259 p5.00_sc00375_p0015 p5.00_sc00012_p0131 p5.00_sc00025_p0019 p5.00_sc00051_p0074 p5.00_sc00238_p0003 p5.00_sc00272_p0019 p5.00_sc00091_p0019 p5.00_sc00017_p0098 p5.00_sc00195_p0017 p5.00_sc02787_p0001 p5.00_sc00154_p0044 p5.00_sc00274_p0001 p5.00_sc00005_p0255 p5.00_sc00045_p0031 p5.00_sc00017_p0007 p5.00_sc00054_p0019 p5.00_sc00020_p0031 p5.00_sc00176_p0008 p5.00_sc00136_p0034 p5.00_sc00069_p0089 p5.00_sc00274_p0003 p5.00_sc00045_p0184
p5.00_sc00002_p0128 p5.00_sc00096_p0068 p5.00_sc00192_p0004 p5.00_sc00004_p0163 p5.00_sc00153_p0005 p5.00_sc00103_p0037 p5.00_sc00018_p0030 p5.00_sc00173_p0039 p5.00_sc00060_p0084 p5.00_sc00023_p0148 p5.00_sc00047_p0005 p5.00_sc00001_p0628 p5.00_sc00020_p0157 p5.00_sc00006_p0165 p5.00_sc00008_p0046 p5.00_sc00002_p0044 p5.00_sc00002_p0004 p5.00_sc00028_p0030 p5.00_sc09352_p0001 p5.00_sc00379_p0001 p5.00_sc00059_p0048 p5.00_sc00034_p0064 p5.00_sc00031_p0128 p5.00_sc00227_p0019 p5.00_sc00066_p0024
p5.00_sc00006_p0182 p5.00_sc00939_p0002 p5.00_sc00050_p0158 p5.00_sc00066_p0034 p5.00_sc00023_p0165 p5.00_sc00018_p0034 p5.00_sc00046_p0030 p5.00_sc00011_p0089 p5.00_sc00096_p0045 p5.00_sc00013_p0114 p5.00_sc00456_p0001 p5.00_sc00135_p0042 p5.00_sc00044_p0088 p5.00_sc00010_p0166 p5.00_sc00014_p0256 p5.00_sc00018_p0035 p5.00_sc00019_p0066 p5.00_sc00123_p0069 p5.00_sc00006_p0138 p5.00_sc00310_p0020 p5.00_sc00001_p0181 p5.00_sc00076_p0055 p5.00_sc00015_p0007 p5.00_sc00089_p0012 p5.00_sc00018_p0142
p5.00_sc00245_p0026 p5.00_sc00518_p0003 p5.00_sc00506_p0005 p5.00_sc00080_p0103 p5.00_sc00065_p0105 p5.00_sc00076_p0109 p5.00_sc00047_p0003 p5.00_sc00085_p0033 p5.00_sc00182_p0028 p5.00_sc02804_p0001 p5.00_sc00060_p0030 p5.00_sc02810_p0002 p5.00_sc00156_p0005 p5.00_sc00120_p0010 p5.00_sc00001_p0538 p5.00_sc00025_p0048 p5.00_sc00080_p0101 p5.00_sc00099_p0138 p5.00_sc00074_p0067 p5.00_sc00017_p0122 p5.00_sc00044_p0069 p5.00_sc00009_p0183 p5.00_sc00103_p0042 p5.00_sc00122_p0009 p5.00_sc00118_p0042
p5.00_sc00116_p0015 p5.00_sc00068_p0006 p5.00_sc00076_p0124 p5.00_sc00942_p0001 p5.00_sc00001_p0445 p5.00_sc00014_p0031 p5.00_sc00117_p0007 p5.00_sc00001_p0056 p5.00_sc00139_p0026 p5.00_sc00147_p0006 p5.00_sc00071_p0027 p5.00_sc00134_p0050

Vesicle trafficking > endocytic trafficking (83):
p5.00_sc00007_p0042 p5.00_sc00126_p0068 p5.00_sc00004_p0021 p5.00_sc00057_p0075 p5.00_sc00076_p0020 p5.00_sc00035_p0026 p5.00_sc00259_p0012 p5.00_sc00016_p0208 p5.00_sc00176_p0017 p5.00_sc00015_p0085 p5.00_sc00007_p0069 p5.00_sc00019_p0016 p5.00_sc00045_p0194 p5.00_sc00033_p0086 p5.00_sc00018_p0073 p5.00_sc00058_p0098 p5.00_sc00080_p0024 p5.00_sc00055_p0048 p5.00_sc00001_p0812 p5.00_sc00166_p0056 p5.00_sc00068_p0029 p5.00_sc00571_p0009 p5.00_sc00049_p0040 p5.00_sc00050_p0135 p5.00_sc00037_p0103
p5.00_sc00153_p0027 p5.00_sc00097_p0034 p5.00_sc00075_p0019 p5.00_sc00013_p0224 p5.00_sc00092_p0042 p5.00_sc00031_p0160 p5.00_sc00001_p0769 p5.00_sc00003_p0273 p5.00_sc00103_p0011 p5.00_sc00015_p0121 p5.00_sc00356_p0009 p5.00_sc00080_p0104 p5.00_sc00314_p0003 p5.00_sc00349_p0007 p5.00_sc00008_p0247 p5.00_sc00208_p0006 p5.00_sc00035_p0005 p5.00_sc00037_p0021 p5.00_sc00080_p0070 p5.00_sc00015_p0021 p5.00_sc00058_p0019 p5.00_sc00065_p0101 p5.00_sc00014_p0146 p5.00_sc00008_p0032 p5.00_sc00134_p0086
p5.00_sc00003_p0365 p5.00_sc00069_p0090 p5.00_sc00355_p0004 p5.00_sc00154_p0042 p5.00_sc00042_p0030 p5.00_sc00014_p0090 p5.00_sc00003_p0052 p5.00_sc00136_p0023 p5.00_sc00116_p0036 p5.00_sc00028_p0110 p5.00_sc00099_p0063 p5.00_sc00001_p0621 p5.00_sc00002_p0282 p5.00_sc00049_p0050 p5.00_sc00044_p0132 p5.00_sc00005_p0004 p5.00_sc00019_p0042 p5.00_sc00051_p0105 p5.00_sc00027_p0100 p5.00_sc00031_p0159 p5.00_sc00015_p0008 p5.00_sc00001_p0414 p5.00_sc00079_p0013 p5.00_sc00005_p0050 p5.00_sc00018_p0136
p5.00_sc00224_p0006 p5.00_sc00116_p0089 p5.00_sc00036_p0222 p5.00_sc00033_p0156 p5.00_sc00004_p0046 p5.00_sc00013_p0189 p5.00_sc00009_p0092 p5.00_sc00003_p0252

Vesicle trafficking > exocytic trafficking (62):
p5.00_sc00182_p0029, p5.00_sc00099_p0112, p5.00_sc00015_p0006, p5.00_sc00209_p0027, p5.00_sc00077_p0084, p5.00_sc00030_p0035, p5.00_sc00027_p0131, p5.00_sc27977_p0001, p5.00_sc00009_p0055, p5.00_sc00043_p0059, p5.00_sc00264_p0012, p5.00_sc00002_p0050, p5.00_sc00067_p0043, p5.00_sc00113_p0059, p5.00_sc00009_p0196, p5.00_sc00004_p0254, p5.00_sc00067_p0004, p5.00_sc01766_p0001, p5.00_sc00003_p0248, p5.00_sc00105_p0055, p5.00_sc00018_p0262, p5.00_sc00019_p0151, p5.00_sc00064_p0086, p5.00_sc00366_p0009, p5.00_sc00077_p0099,
p5.00_sc00259_p0020, p5.00_sc00072_p0085, p5.00_sc00074_p0039, p5.00_sc00006_p0036, p5.00_sc00120_p0032, p5.00_sc00119_p0027, p5.00_sc00075_p0033, p5.00_sc00003_p0105, p5.00_sc00136_p0043, p5.00_sc00017_p0294, p5.00_sc00145_p0012, p5.00_sc00091_p0046, p5.00_sc00002_p0513, p5.00_sc00019_p0203, p5.00_sc00067_p0044, p5.00_sc00080_p0089, p5.00_sc00019_p0191, p5.00_sc00033_p0203, p5.00_sc00057_p0063, p5.00_sc00077_p0051, p5.00_sc00119_p0026, p5.00_sc00484_p0001, p5.00_sc00231_p0022, p5.00_sc00012_p0133, p5.00_sc00306_p0012,
p5.00_sc00154_p0056, p5.00_sc00108_p0032, p5.00_sc00604_p0001, p5.00_sc00099_p0113, p5.00_sc00091_p0049, p5.00_sc00035_p0013, p5.00_sc00125_p0030, p5.00_sc00091_p0043, p5.00_sc00025_p0030, p5.00_sc00207_p0001, p5.00_sc00229_p0021, p5.00_sc00049_p0047
